EMBL GEMs Halonatronum saccharophilum DSM 13868: 4 hydroxyphenylacetate catabolism
Organism: Halonatronum saccharophilum DSM 13868
7 reactions and 3 genes.
The model file names no subsystems; reactions are grouped by the subsystem or pathway that their identifiers have in BiGG, VMH, KEGG or MetaCyc, so a group may be only a fragment of its pathway.

1. 4 hydroxyphenylacetate 3 monooxygenase FADH2, EC 1.14.14.9
   FADH2 + O2 + 4-Hydroxyphenylacetate -> FAD + H2O + 3-4-Dihydroxyphenylacetate  (cytosol)

2. 3 4 dihydroxyphenylacetate 2 3 dioxygenase, EC 1.13.11.15
   O2 + 3-4-Dihydroxyphenylacetate -> H+ + 2-Hydroxy-5-carboxymethylmuconate-Semialdehyde  (cytosol)
   Genes: WP_027339505.1

3. 4 carboxy 2 hydroxymuconate 6 semialdehyde dehydrogenase, EC 1.2.1.60
   H2O + NAD+ + 2-Hydroxy-5-carboxymethylmuconate-Semialdehyde -> 2 H+ + NADH + 5-Carboxymethyl-2-hydroxymuconate  (cytosol)
   Genes: WP_027339805.1

4. 5 carboxymethyl 2 hydroxymuconate delta isomerase, EC 5.3.3.10
   5-Carboxymethyl-2-hydroxymuconate -> 5-Carboxy-2-oxohept-3-enedioate  (cytosol)

5. 5 carboxy 2 oxohept 3 enedioate decarboxylation
   H+ + 5-Carboxy-2-oxohept-3-enedioate -> CO2 + 2-Hydroxyhepta-2-4-dienedioate  (cytosol)
   Genes: WP_027339465.1

6. 2hh24dd hydratase
   H2O + 2-Hydroxyhepta-2-4-dienedioate -> 4-Hydroxy-2-ketopimelate  (cytosol)

7. 4h2kpi Lyase, EC 4.1.2.52
   4-Hydroxy-2-ketopimelate -> Pyruvate + Succinic semialdehyde  (cytosol)